Indole diterpene alkaloid biosynthesis - Aspergillus luchuensis
KEGG pathway aluc00403
Organism: Aspergillus luchuensis (Eukaryotes > Fungi > Ascomycetes > Eurotiomycetes)
The steps and any description are KEGG's general ones. This genome's genes are matched to them by orthology.
Class: Metabolism > Biosynthesis of other secondary metabolites

## Paspaline biosynthesis, geranylgeranyl-PP + indoleglycerol phosphate => paspaline (module M00661, complete in this genome)
1) Geranylgeranyl diphosphate + Indoleglycerol phosphate => 3-Geranylgeranylindole. Geranylgeranyl diphosphate + Indoleglycerol phosphate <=> 3-Geranylgeranylindole + D-Glyceraldehyde 3-phosphate + Diphosphate (R10349). Catalysed by geranylgeranyldiphosphate transferase: AKAW2_10058S, AKAW2_80220S.
2) 3-Geranylgeranylindole => 10,11-Epoxy-3-geranylgeranylindole. 3-Geranylgeranylindole + Oxygen + NADPH + H+ <=> 10,11-Epoxy-3-geranylgeranylindole + NADP+ + H2O (R10350, EC 1.14.13.-). Catalysed by FAD dependent monooxygenase: AKAW2_80218A.
3) 10,11-Epoxy-3-geranylgeranylindole <=> Emindole SB (R10352). Catalysed by paspaline synthase: AKAW2_80219A.
4) Emindole SB => 14,15-Epoxyemindole SB. Emindole SB + Oxygen + NADPH + H+ <=> 14,15-Epoxyemindole SB + NADP+ + H2O (R10351, EC 1.14.13.-). Catalysed by FAD dependent monooxygenase: AKAW2_80218A.
5) 14,15-Epoxyemindole SB <=> Paspaline (R10353). Catalysed by paspaline synthase: AKAW2_80219A.

## Modules complete in this genome
- Paspaline biosynthesis, geranylgeranyl-PP + indoleglycerol phosphate => paspaline (M00661)
